Organism: Knoellia locipacati. Proteins placed by automatic annotation (unreviewed entries).

Member: glycerol-3-phosphate dehydrogenase [NAD(P)(+)] (EC 1.1.1.94); glycerol-3-phosphate dehydrogenase (NAD(+)) (EC 1.1.1.8). Genes: gpsA (KLO01_01760, A0A512SVZ4)
  sn-glycerol 3-phosphate + NAD(+) = dihydroxyacetone phosphate + NADH + H(+) [RHEA:11092]
  sn-glycerol 3-phosphate + NADP(+) = dihydroxyacetone phosphate + NADPH + H(+) [RHEA:11096]

Pathway: glycerophospholipid metabolism (membrane lipid metabolism) in Knoellia locipacati.
